Type IV secretion system in Atlantibacter hermannii ATCC 33651

Genome GCF_008064855.1 (Gammaproteobacteria); 1 of 18 orthologous groups present.

- TraF, Type IV secretion/DNA transfer system protease TraF (COG4959): FV157_RS02940 (WP_002438100.1, 324 aa)
Not found in this genome: VirB1 (COG6031), VirB2 (COG3838), VirB3 (COG3702), VirB4 (COG3451), VirB5 (COG6032), VirB6 (COG3704), VirB7 (COG6033), VirB8 (COG3736), VirB9 (COG3504), VirB10 (COG2948), VirB11 (COG0630), VirD2 (COG3843), VirD4 (COG3505), VirJ (COG3946), TrbD (COG5268), TrbF (COG3701), TrbL (COG3846)
